A KEGG organism pathway
Organism: Anaerostipes rhamnosivorans (Prokaryotes > Bacteria > Clostridia > Anaerostipes)
The steps and any description are KEGG's general ones. This genome's genes are matched to them by orthology.

[Genes]
* AR1Y2_0945: DNA ligase [K01972; EC 6.5.1.2]
* AR1Y2_0298: Replicative DNA helicase [SA14-24] [K02314; EC 5.6.2.3]
* AR1Y2_1397: DNA primase [K02316; EC 2.7.7.101]
* AR1Y2_1436: DNA polymerase I [K02335; EC 2.7.7.7]
* AR1Y2_2928: DNA polymerase III alpha subunit [K02337; EC 2.7.7.7]
* AR1Y2_0002: DNA polymerase III beta subunit [K02338; EC 2.7.7.7]
* AR1Y2_2074: DNA polymerase III delta subunit [K02340; EC 2.7.7.7]
* AR1Y2_0085: DNA polymerase III delta prime subunit [K02341; EC 2.7.7.7]
* AR1Y2_0461: DNA polymerase III alpha subunit [K02342; EC 2.7.7.7]
* AR1Y2_3330: DNA polymerase III subunits gamma and tau [K02343; EC 2.7.7.7]
* AR1Y2_2711: Ribonuclease HI [K03469; EC 3.1.26.4]
* AR1Y2_1370: Ribonuclease HII [K03470; EC 3.1.26.4]
* AR1Y2_1819: DNA polymerase III alpha subunit [K03763; EC 2.7.7.7]

The pathway described above: DNA replication - Anaerostipes rhamnosivorans
KEGG pathway arf03030
Class: Genetic Information Processing > Replication and repair
